1-deoxy-D-xylulose 5-phosphate biosynthesis in Veillonella rodentium

Class: Metabolic intermediate biosynthesis. Proteins placed by automatic annotation (unreviewed entries).

Other members. Genes: dxs_1 (SAMEA44547418_00074, A0A239Y894), dxs_2 (SAMEA44547418_00364, A0A239YH94)
